Organism: Fonsecaea erecta. Proteins placed by automatic annotation (unreviewed entries).

Other members. Genes: AYL99_05644 (A0A178ZLX0), AYL99_01678 (A0A179A2F1)

Pathway: oxidative phosphorylation (energy metabolism) in Fonsecaea erecta.
